Organism: Chenopodium quinoa
Source: MapMan bin assignment (PLAZA 5.0)

2-keto acid transporter (8):
- AUR62010537
- AUR62011044
- LOC110694075 (probable sodium/metabolite cotransporter BASS1, chloroplastic)
- LOC110700303 (probable sodium/metabolite cotransporter BASS3, chloroplastic)
- LOC110702564 (probable sodium/metabolite cotransporter BASS6, chloroplastic)
- LOC110727554 (probable sodium/metabolite cotransporter BASS3, chloroplastic)
- LOC110729103 (sodium/pyruvate cotransporter BASS2, chloroplastic-like)
- LOC110737878 (probable sodium/metabolite cotransporter BASS1, chloroplastic)

Small transporter (3):
AUR62039218 LOC110684257 LOC110723261

MapMan bin: Solute transport > carrier-mediated transport > BART superfamily > BASS family
Identifier: 24.2.5.1
Parent bin: Solute transport > carrier-mediated transport > BART superfamily
Child terms with annotated genes: Solute transport > carrier-mediated transport > BART superfamily > BASS family > 2-keto acid transporter (BAT) (8); Solute transport > carrier-mediated transport > BART superfamily > BASS family > small solute transporter (BASS) (3)
